Pathway: Glyoxylate and dicarboxylate metabolism - Castellaniella defragrans
KEGG pathway cdn00630
Organism: Castellaniella defragrans (Prokaryotes > Bacteria > Betaproteobacteria > Castellaniella)
The steps and any description are KEGG's general ones. This genome's genes are matched to them by orthology.
Class: Metabolism > Carbohydrate metabolism

[Glyoxylate cycle (module M00012, complete in this genome)]
1) Acetyl-CoA + Oxaloacetate <=> Citrate. Citrate + CoA <=> Acetyl-CoA + H2O + Oxaloacetate (R00351, EC 2.3.3.1, 2.3.3.5). Catalysed by citrate synthase: BN940_13111; 2-methylcitrate synthase: BN940_13156.
2) Citrate <=> cis-Aconitate. Citrate <=> cis-Aconitate + H2O (R01325, EC 4.2.1.3). Catalysed by aconitate hydratase 2 / 2-methylisocitrate dehydratase: BN940_13176; aconitate hydratase A / 2-methylisocitrate dehydratase: BN940_02626.
3) cis-Aconitate <=> Isocitrate. Isocitrate <=> cis-Aconitate + H2O (R01900, EC 4.2.1.3). Catalysed by aconitate hydratase 2 / 2-methylisocitrate dehydratase: BN940_13176; aconitate hydratase A / 2-methylisocitrate dehydratase: BN940_02626.
4) Isocitrate => Glyoxylate. Isocitrate <=> Succinate + Glyoxylate (R00479, EC 4.1.3.1). Catalysed by isocitrate/methylisocitrate lyase: BN940_07326.
5) Acetyl-CoA + Glyoxylate <=> (S)-Malate. (S)-Malate + CoA <=> Acetyl-CoA + H2O + Glyoxylate (R00472, EC 2.3.3.9). Catalysed by malate synthase: BN940_01066.
6) (S)-Malate <=> Oxaloacetate. (S)-Malate + NAD+ <=> Oxaloacetate + NADH + H+ (R00342, EC 1.1.1.37). Catalysed by malate dehydrogenase: BN940_13146.

[Further reactions]
- Acetyl-CoA => Acetoacetyl-CoA. 2 Acetyl-CoA <=> CoA + Acetoacetyl-CoA (R00238, EC 2.3.1.9). Catalysed by acetyl-CoA C-acetyltransferase: BN940_00541, BN940_01506, BN940_08896, BN940_14231, BN940_14271.
- Acetoacetyl-CoA => (R)-3-Hydroxybutanoyl-CoA. (R)-3-Hydroxybutanoyl-CoA + NADP+ <=> Acetoacetyl-CoA + NADPH + H+ (R01977, EC 1.1.1.36). Catalysed by acetoacetyl-CoA reductase: BN940_12796, BN940_12866.
- (2S)-Ethylmalonyl-CoA <=> (2R)-Ethylmalonyl-CoA (R09979, EC 5.1.99.1). Catalysed by methylmalonyl-CoA/ethylmalonyl-CoA epimerase: BN940_05621.
- (S)-Methylmalonyl-CoA => (R)-Methylmalonyl-CoA. (R)-Methylmalonyl-CoA <=> (S)-Methylmalonyl-CoA (R02765, EC 5.1.99.1). Catalysed by methylmalonyl-CoA/ethylmalonyl-CoA epimerase: BN940_05621.
- 2-Phosphoglycolate => Glycolate. 2-Phosphoglycolate + H2O <=> Glycolate + Orthophosphate (R01334, EC 3.1.3.18). Catalysed by phosphoglycolate phosphatase: BN940_05366, BN940_17301.
- Glycolate + Oxygen <=> Glyoxylate + Hydrogen peroxide (R00475, EC 1.1.3.15). Catalysed by glycolate dehydrogenase FAD-linked subunit: BN940_07456; glycolate dehydrogenase FAD-binding subunit: BN940_07461; glycolate dehydrogenase iron-sulfur subunit: BN940_07466.
- Hydrogen peroxide => Oxygen. 2 Hydrogen peroxide <=> Oxygen + 2 H2O (R00009, EC 1.11.1.6). Catalysed by catalase: BN940_16846.
- Glyoxylate + L-Glutamate => 2-Oxoglutarate + Glycine. Glycine + 2-Oxoglutarate <=> Glyoxylate + L-Glutamate (R00372, EC 2.6.1.-). Catalysed by 2-aminoadipate transaminase: BN940_01961.
- Glyoxylate => Glycine. L-Alanine + Glyoxylate <=> Pyruvate + Glycine (R00369, EC 2.6.1.-). Catalysed by 2-aminoadipate transaminase: BN940_01961.
- Glycine => L-Serine. 5,10-Methylenetetrahydrofolate + Glycine + H2O <=> Tetrahydrofolate + L-Serine (R00945, EC 2.1.2.1). Catalysed by glycine hydroxymethyltransferase: BN940_07831, BN940_17616.
- Hydroxypyruvate => D-Glycerate. D-Glycerate + NAD+ <=> Hydroxypyruvate + NADH + H+ (R01388, EC 1.1.1.29, 1.1.1.81). Catalysed by glycerate dehydrogenase: BN940_10336; glyoxylate/hydroxypyruvate reductase: BN940_07521.
- Hydroxypyruvate => D-Glycerate. D-Glycerate + NADP+ <=> Hydroxypyruvate + NADPH + H+ (R01392, EC 1.1.1.79, 1.1.1.81). Catalysed by glyoxylate/hydroxypyruvate reductase: BN940_07521.
- Glycine => Ammonia. Glycine + Tetrahydrofolate + NAD+ <=> 5,10-Methylenetetrahydrofolate + Ammonia + CO2 + NADH + H+ (R01221, EC 1.4.1.27). Catalysed by glycine cleavage system P protein (glycine dehydrogenase): BN940_15196; dihydrolipoyl dehydrogenase: BN940_06751, BN940_09801, BN940_09846, BN940_11031, BN940_13091; glycine cleavage system T protein (aminomethyltransferase): BN940_15206; glycine cleavage system H protein: BN940_15201.
- Glyoxylate => 2-Hydroxy-3-oxopropanoate. 2 Glyoxylate <=> 2-Hydroxy-3-oxopropanoate + CO2 (R00013, EC 4.1.1.47). Catalysed by tartronate-semialdehyde synthase: BN940_01096.
- Formate <=> CO2. Formate + NAD+ <=> H+ + CO2 + NADH (R00519, EC 1.17.1.9). Catalysed by formate dehydrogenase major subunit: BN940_02691; formate dehydrogenase iron-sulfur subunit: BN940_02696; formate dehydrogenase subunit delta: BN940_02681; formate dehydrogenase subunit gamma: BN940_02701.
- Glycolate <=> Glyoxylate. Glycolate + NADP+ <=> Glyoxylate + NADPH + H+ (R00465, EC 1.1.1.79). Catalysed by glyoxylate/hydroxypyruvate reductase: BN940_07521.
- Glycolate => Glyoxylate. Glycolate + Acceptor <=> Glyoxylate + Reduced acceptor (R00476, EC 1.1.99.14). Catalysed by glycolate dehydrogenase FAD-linked subunit: BN940_07456; glycolate dehydrogenase FAD-binding subunit: BN940_07461; glycolate dehydrogenase iron-sulfur subunit: BN940_07466.
- Glycolate <=> Glyoxylate. Glycolate + NAD+ <=> Glyoxylate + NADH + H+ (R00717, EC 1.1.1.29). Catalysed by glycerate dehydrogenase: BN940_10336.
- Hydroxypyruvate <=> 2-Hydroxy-3-oxopropanoate (R01394, EC 5.3.1.22). Catalysed by hydroxypyruvate isomerase: BN940_01091.
- D-Glycerate <=> 2-Hydroxy-3-oxopropanoate. D-Glycerate + NAD+ <=> 2-Hydroxy-3-oxopropanoate + NADH + H+ (R01745, EC 1.1.1.60). Catalysed by 2-hydroxy-3-oxopropionate reductase: BN940_01086.
- D-Glycerate <=> 2-Hydroxy-3-oxopropanoate. D-Glycerate + NADP+ <=> 2-Hydroxy-3-oxopropanoate + NADPH + H+ (R01747, EC 1.1.1.60). Catalysed by 2-hydroxy-3-oxopropionate reductase: BN940_01086.
- D-Glycerate => 2-Phospho-D-glycerate. D-Glycerate + ATP <=> 2-Phospho-D-glycerate + ADP (R08572, EC 2.7.1.165). Catalysed by glycerate 2-kinase: BN940_01081.
- Acetate => Acetyl-CoA. ATP + Acetate + CoA <=> AMP + Diphosphate + Acetyl-CoA (R00235, EC 6.2.1.1). Catalysed by acetyl-CoA synthetase: BN940_04501, BN940_05571.
- 4-Hydroxy-2-oxoglutarate <=> Pyruvate + Glyoxylate (R00470, EC 4.1.3.42). Catalysed by 2-dehydro-3-deoxyphosphogluconate aldolase / (4S)-4-hydroxy-2-oxoglutarate aldolase: BN940_05171.
- N-Formylderivatives => Formate. 10-Formyltetrahydrofolate + H2O <=> Formate + Tetrahydrofolate (R00944, EC 3.5.1.10). Catalysed by formyltetrahydrofolate deformylase: BN940_04256, BN940_07881, BN940_14736.
- meso-Tartaric acid <=> 2-Hydroxy-3-oxosuccinate. meso-Tartaric acid + NAD+ <=> 2-Hydroxy-3-oxosuccinate + NADH + H+ (R02545, EC 1.1.1.93). Catalysed by tartrate dehydrogenase/decarboxylase / D-malate dehydrogenase: BN940_01346.
- (R,R)-Tartaric acid <=> 2-Hydroxy-3-oxosuccinate. (R,R)-Tartaric acid + NAD+ <=> 2-Hydroxy-3-oxosuccinate + NADH + H+ (R06180, EC 1.1.1.93). Catalysed by tartrate dehydrogenase/decarboxylase / D-malate dehydrogenase: BN940_01346.

[Modules complete in this genome]
- Glyoxylate cycle (M00012)
- Glycine cleavage system (M00621)
